# Bacterial chemotaxis - Clostridium scindens
KEGG pathway csci02030
Organism: Clostridium scindens (Prokaryotes > Bacteria > Clostridia > Lachnoclostridium)
Derived from the reference map by orthology, which does not show that the pathway is active here.
Class: Cellular Processes > Cell motility

Chemotaxis is the process by which cells sense chemical gradients in their environment and then move towards more favorable conditions. In chemotaxis, events at the receptors control autophosphorylation of the CheA histidine kinase, and the phosphohistidine is the substrate for the response regulator CheY, which catalyzes the transfer of the phosphoryl group to a conserved aspartate. The resulting CheY-P can interact with the switch mechanism in the motor. This interaction causes a change in behavior, such as in direction or speed of rotation of flagella.

Interactions and regulation (reference wiring, genes placed by orthology):
- Key: -> activation, -| inhibition, => induced expression, =| repressed expression, --- binding, -+- dissociation, ..> indirect effect, -/- lost interaction, ... state change.
- D-Ribose -> alsB group (alsB, yphF, rbsB_3, HDCHBGLK_01392 [rbsB])
- D-Galactose -> mglB_1/mglB_2

Genes:
- alsB (HDCHBGLK_00486): D-allose-binding periplasmic protein [K10439]
- yphF (HDCHBGLK_00693): ABC transporter periplasmic-binding protein YphF [K10439]
- HDCHBGLK_01392: hypothetical protein [K10439]
- rbsB_3 (HDCHBGLK_02798): Ribose import binding protein RbsB [K10439]
- mglB_1 (HDCHBGLK_00933): D-galactose-binding periplasmic protein [K10540]
- mglB_2 (HDCHBGLK_00939): D-galactose-binding periplasmic protein [K10540]
